ascorbate glutathione cycle in Chlorella ohadii
Subsystem of Chlorella Ohadii GEM (fayazsoleymani/c_ohadii_GEM), a genome-scale metabolic model of Chlorella ohadii. It holds 3 reactions and 4 genes.
The model file names no subsystems; reactions are grouped by the subsystem or pathway that their identifiers have in BiGG, VMH, KEGG or MetaCyc, so a group may be only a fragment of its pathway.

reaction | equation | compartment | EC | gene rule | PMID
L-ascorbate peroxidase | 2 L-ascorbate [thylakoidPlastid] + 2 H+ [thylakoidPlastid] + hydrogen peroxide [thylakoidPlastid] + 6.59055e-06 prot_KAI7836043.1 [0] -> 2 monodehydroascorbate radical [thylakoidPlastid] + 2 H2O [thylakoidPlastid] | several | - | KAI7836016.1 | -
dehydroascorbate reductase | L-dehydro-ascorbate + 2 glutathione -> H+ + L-ascorbate + glutathione disulfide | endoplasmicReticulum | 1.8.5.1 | KAI7845993.1 or KAI7840070.1 or KAI7840866.1 | -
L-ascorbate peroxidase | 2 monodehydroascorbate radical -> H+ + L-ascorbate + L-dehydro-ascorbate | cytoplasm | - | - | -

Genes: KAI7836016.1, KAI7845993.1, KAI7840070.1, KAI7840866.1